ADP-L-glycero-beta-D-manno-heptose biosynthesis in Thiomicrospira cyclica ALM1

Class: Nucleotide-sugar biosynthesis. Proteins placed by automatic annotation (unreviewed entries).

Sub-pathway: ADP-L-glycero-beta-D-manno-heptose from D-glycero-beta-D-manno-heptose 7-phosphate
Step 1 of 4: D-glycero-beta-D-manno-heptose-7-phosphate kinase (EC 2.7.1.167); D-glycero-beta-D-manno-heptose 1-phosphate adenylyltransferase (EC 2.7.7.70). Genes: hldE (Thicy_1320, F6D9N5)
  D-glycero-beta-D-manno-heptose 7-phosphate + ATP = D-glycero-beta-D-manno-heptose 1,7-bisphosphate + ADP + H(+) [RHEA:27473]
  D-glycero-beta-D-manno-heptose 1-phosphate + ATP + H(+) = ADP-D-glycero-beta-D-manno-heptose + diphosphate [RHEA:27465]
Step 4 of 4: ADP-glyceromanno-heptose 6-epimerase (EC 5.1.3.20). Genes: hldD (Thicy_0946, F6DCX7)
  ADP-D-glycero-beta-D-manno-heptose = ADP-L-glycero-beta-D-manno-heptose [RHEA:17577]
